# Nucleotide metabolism > pyrimidines > phosphotransfers > uridylate kinase

Organism: Malus domestica
Source: MapMan bin assignment (PLAZA 5.0)

Genes assigned to this bin (5):
MD00G1104800 MD09G1078000 MD04G1062600 MD07G1256100 MD07G1087100

Identifier: 6.2.3.1
Parent bin: Nucleotide metabolism > pyrimidines > phosphotransfers
